Clusters of the STRING functional association network
Organism: Cynara cardunculus var. scolymus

Mixed, incl. LSD1-like, and UDP-arabinopyranose mutase activity: Ccrd_001570, Ccrd_016595, Ccrd_025915, Ccrd_005332, Ccrd_004526, Ccrd_014862
Alfin1-like, PHD finger, and Phosphatase BSL, C-terminal metallophosphatase domain: Ccrd_003060, Ccrd_011654, Ccrd_025146, Ccrd_024922, Ccrd_003616
Mixed, incl. Glycosyltransferase BC10-like, and Galactosyltransferase: Ccrd_026708, Ccrd_024796, Ccrd_024503, Ccrd_024674, Ccrd_024226, Ccrd_008083, Ccrd_006235, Ccrd_005560, Ccrd_004995, Ccrd_004191, Ccrd_004094, Ccrd_003484, Ccrd_003165, Ccrd_002278, Ccrd_001636, Ccrd_023198, Ccrd_022206, Ccrd_021759, Ccrd_020430, Ccrd_020178, Ccrd_019429, Ccrd_019027, Ccrd_018918, Ccrd_017879, Ccrd_017219, Ccrd_017069, Ccrd_016294, Ccrd_015229, Ccrd_013368, Ccrd_012235, Ccrd_010513, Ccrd_010361, Ccrd_010114, Ccrd_009337, Ccrd_026497, Ccrd_025317, Ccrd_024985, Ccrd_024538, Ccrd_024401, Ccrd_004737, Ccrd_005439, Ccrd_004880, Ccrd_000966, Ccrd_023817, Ccrd_021028, Ccrd_011584, Ccrd_010918, Ccrd_010125, Ccrd_009792, Ccrd_009683, Ccrd_026426, Ccrd_005872, Ccrd_002321, Ccrd_001165, Ccrd_000985, Ccrd_016574, Ccrd_012045
Mixed, incl. Glycosyltransferase BC10-like, and Galactosyltransferase: Ccrd_026708, Ccrd_024796, Ccrd_024503, Ccrd_024674, Ccrd_024226, Ccrd_008083, Ccrd_006235, Ccrd_005560, Ccrd_004995, Ccrd_004191, Ccrd_004094, Ccrd_003484, Ccrd_003165, Ccrd_002278, Ccrd_001636, Ccrd_023198, Ccrd_021759, Ccrd_020430, Ccrd_019429, Ccrd_019027, Ccrd_018918, Ccrd_017879, Ccrd_017219, Ccrd_017069, Ccrd_016294, Ccrd_015229, Ccrd_013368, Ccrd_012235, Ccrd_010513, Ccrd_010361, Ccrd_010114, Ccrd_009337, Ccrd_026497, Ccrd_025317, Ccrd_024985, Ccrd_024538, Ccrd_024401, Ccrd_004737, Ccrd_005439, Ccrd_004880, Ccrd_023817, Ccrd_021028, Ccrd_010918, Ccrd_009792, Ccrd_009683, Ccrd_026426, Ccrd_005872, Ccrd_002321, Ccrd_001165, Ccrd_012045
Mixed, incl. Glycosyltransferase BC10-like, and Glycosyltransferase-like KOBITO 1: Ccrd_026708, Ccrd_024796, Ccrd_024503, Ccrd_024674, Ccrd_024226, Ccrd_008083, Ccrd_006235, Ccrd_005560, Ccrd_004995, Ccrd_004191, Ccrd_004094, Ccrd_003484, Ccrd_003165, Ccrd_002278, Ccrd_001636, Ccrd_023198, Ccrd_021759, Ccrd_020430, Ccrd_019429, Ccrd_019027, Ccrd_018918, Ccrd_017879, Ccrd_017219, Ccrd_017069, Ccrd_016294, Ccrd_015229, Ccrd_013368, Ccrd_010513, Ccrd_010361, Ccrd_010114, Ccrd_009337, Ccrd_026497, Ccrd_024985, Ccrd_024401, Ccrd_004737, Ccrd_005439, Ccrd_023817, Ccrd_021028, Ccrd_010918, Ccrd_009792, Ccrd_009683, Ccrd_005872, Ccrd_002321, Ccrd_001165
Mixed, incl. Glycosyltransferase BC10-like, and Glycosyltransferase-like KOBITO 1: Ccrd_026708, Ccrd_024796, Ccrd_024674, Ccrd_024226, Ccrd_008083, Ccrd_006235, Ccrd_005560, Ccrd_004191, Ccrd_004094, Ccrd_003165, Ccrd_002278, Ccrd_023198, Ccrd_021759, Ccrd_019429, Ccrd_019027, Ccrd_018918, Ccrd_017879, Ccrd_017219, Ccrd_017069, Ccrd_016294, Ccrd_015229, Ccrd_013368, Ccrd_010513, Ccrd_010114, Ccrd_009337, Ccrd_026497, Ccrd_024985, Ccrd_024401, Ccrd_004737, Ccrd_005439, Ccrd_021028, Ccrd_010918, Ccrd_009683, Ccrd_005872, Ccrd_002321, Ccrd_001165
Mixed, incl. Glycosyltransferase BC10-like, and Glycosyltransferase-like KOBITO 1: Ccrd_026708, Ccrd_024796, Ccrd_024226, Ccrd_008083, Ccrd_006235, Ccrd_005560, Ccrd_004191, Ccrd_004094, Ccrd_003165, Ccrd_002278, Ccrd_023198, Ccrd_021759, Ccrd_019429, Ccrd_018918, Ccrd_017879, Ccrd_017219, Ccrd_017069, Ccrd_016294, Ccrd_013368, Ccrd_010513, Ccrd_010114, Ccrd_009337, Ccrd_026497, Ccrd_024985, Ccrd_004737, Ccrd_005439, Ccrd_021028, Ccrd_010918, Ccrd_002321, Ccrd_001165
Mixed, incl. Glycosyltransferase-like KOBITO 1, and Glycosyltransferase BC10-like: Ccrd_026708, Ccrd_024796, Ccrd_024226, Ccrd_008083, Ccrd_006235, Ccrd_004191, Ccrd_004094, Ccrd_003165, Ccrd_002278, Ccrd_021759, Ccrd_019429, Ccrd_017879, Ccrd_016294, Ccrd_013368, Ccrd_010513, Ccrd_009337, Ccrd_026497, Ccrd_004737, Ccrd_021028, Ccrd_002321, Ccrd_001165
Mixed, incl. Glycosyltransferase-like KOBITO 1, and COFACTOR ASSEMBLY OF COMPLEX C SUBUNIT B CCB2, chloroplastic: Ccrd_026708, Ccrd_008083, Ccrd_006235, Ccrd_004191, Ccrd_004094, Ccrd_021759, Ccrd_017879, Ccrd_010513, Ccrd_009337, Ccrd_026497, Ccrd_004737, Ccrd_021028
Mixed, incl. Glycosyltransferase-like KOBITO 1, and Mitochondrial ATP synthase g subunit: Ccrd_008083, Ccrd_006235, Ccrd_021759, Ccrd_009337, Ccrd_026497
Mixed, incl. COFACTOR ASSEMBLY OF COMPLEX C SUBUNIT B CCB2, chloroplastic, and Glycosyltransferase-like KOBITO 1: Ccrd_026708, Ccrd_004191, Ccrd_004094, Ccrd_004737, Ccrd_021028
Mixed, incl. Glycosyltransferase-like KOBITO 1, and Complex1_LYR-like: Ccrd_024796, Ccrd_003165, Ccrd_002278, Ccrd_019429, Ccrd_013368, Ccrd_002321, Ccrd_001165
Glycosyltransferase BC10-like, and Transcription factor IND-like: Ccrd_005560, Ccrd_017219, Ccrd_010114, Ccrd_024985, Ccrd_005439
Mixed, incl. Cystatin domain, and Protein EARLY FLOWERING 4: Ccrd_024674, Ccrd_019027, Ccrd_015229, Ccrd_024401, Ccrd_009683
Mixed, incl. Uncharacterised conserved protein UCP030333, DNA/RNA-binding Alba-related, and Protein RETICULATA-related: Ccrd_024503, Ccrd_004995, Ccrd_020430, Ccrd_010361, Ccrd_023817, Ccrd_009792
Mixed, incl. Suppressor of white apricot, and Squamosa promoter-binding-like protein: Ccrd_026903, Ccrd_008406, Ccrd_015657, Ccrd_012115, Ccrd_011290, Ccrd_010729, Ccrd_009552, Ccrd_000039, Ccrd_022988, Ccrd_003578, Ccrd_002229, Ccrd_022466
Mixed, incl. Suppressor of white apricot, and Negative regulation of hormone metabolic process: Ccrd_012115, Ccrd_011290, Ccrd_010729, Ccrd_000039, Ccrd_003578, Ccrd_002229, Ccrd_022466
Mixed, incl. Sel1-like repeat, and Regulation of post-transcriptional gene silencing by RNA: Ccrd_026903, Ccrd_008406, Ccrd_015657, Ccrd_009552, Ccrd_022988
Mostly uncharacterized, incl. G-box binding factor 1-like, bZIP domain, plant, and VID27 C-terminal WD40-like domain: Ccrd_024639, Ccrd_008316, Ccrd_004556, Ccrd_004516, Ccrd_003764, Ccrd_023339, Ccrd_022571, Ccrd_022160, Ccrd_020817, Ccrd_020573, Ccrd_019713, Ccrd_018378, Ccrd_018309, Ccrd_016684, Ccrd_016138, Ccrd_016074, Ccrd_014999, Ccrd_014748, Ccrd_011761, Ccrd_010862, Ccrd_010131, Ccrd_025107, Ccrd_024552, Ccrd_003073, Ccrd_001576, Ccrd_001996, Ccrd_022671, Ccrd_018358, Ccrd_012902, Ccrd_011388, Ccrd_010153, Ccrd_009822, Ccrd_022053
Mixed, incl. Endosulphine, and G-box binding factor 1-like, bZIP domain, plant: Ccrd_004556, Ccrd_003764, Ccrd_023339, Ccrd_022160, Ccrd_020817, Ccrd_019713, Ccrd_018309, Ccrd_016684, Ccrd_016138, Ccrd_016074, Ccrd_014748, Ccrd_010131, Ccrd_025107, Ccrd_001576, Ccrd_001996, Ccrd_022671, Ccrd_010153, Ccrd_009822, Ccrd_022053
Mixed, incl. G-box binding factor 1-like, bZIP domain, plant, and Endosulphine: Ccrd_004556, Ccrd_003764, Ccrd_023339, Ccrd_022160, Ccrd_019713, Ccrd_018309, Ccrd_016684, Ccrd_014748, Ccrd_001576, Ccrd_009822
Mixed, incl. Basic leucine zipper 8/43, and Mlo family: Ccrd_003764, Ccrd_023339, Ccrd_014748, Ccrd_001576, Ccrd_009822
Mixed, incl. Golgi calcium ion transport, and SRC2/BAP, C2 domain: Ccrd_016074, Ccrd_010131, Ccrd_022671, Ccrd_010153, Ccrd_022053
Mixed, incl. VID27 C-terminal WD40-like domain, and Os02g0753200-like: Ccrd_024639, Ccrd_008316, Ccrd_004516, Ccrd_022571, Ccrd_020573, Ccrd_018378, Ccrd_014999, Ccrd_011761, Ccrd_010862, Ccrd_024552, Ccrd_003073, Ccrd_018358, Ccrd_012902, Ccrd_011388
Mixed, incl. Os02g0753200-like, and VID27 C-terminal WD40-like domain: Ccrd_024639, Ccrd_004516, Ccrd_018378, Ccrd_010862, Ccrd_012902, Ccrd_011388
Alfin1-like, PHD finger, and Triose-phosphate Transporter family: Ccrd_008316, Ccrd_020573, Ccrd_011761, Ccrd_024552, Ccrd_003073, Ccrd_018358
Mixed, incl. CID8-like protein, RNA recognition motif 2, and ACT domain-containing protein ACR1-12: Ccrd_025712, Ccrd_025144, Ccrd_009020, Ccrd_008380, Ccrd_006502, Ccrd_005082, Ccrd_004753, Ccrd_002842, Ccrd_002608, Ccrd_002175, Ccrd_001571, Ccrd_021766, Ccrd_021806, Ccrd_019508, Ccrd_019047, Ccrd_018485, Ccrd_017616, Ccrd_016384, Ccrd_014419, Ccrd_014072, Ccrd_013426, Ccrd_013210, Ccrd_012614, Ccrd_012540, Ccrd_011565, Ccrd_010502, Ccrd_000450, Ccrd_000123, Ccrd_019434, Ccrd_015155, Ccrd_014383, Ccrd_011033, Ccrd_026104, Ccrd_022192, Ccrd_021948, Ccrd_019304, Ccrd_019137, Ccrd_016240, Ccrd_015777
Mixed, incl. CID8-like protein, RNA recognition motif 2, and Protein of unknown function DUF3755: Ccrd_025712, Ccrd_025144, Ccrd_009020, Ccrd_006502, Ccrd_004753, Ccrd_002842, Ccrd_002175, Ccrd_021766, Ccrd_021806, Ccrd_019508, Ccrd_018485, Ccrd_017616, Ccrd_014419, Ccrd_014072, Ccrd_013210, Ccrd_012540, Ccrd_011565, Ccrd_010502, Ccrd_019434, Ccrd_015155, Ccrd_014383, Ccrd_026104, Ccrd_022192, Ccrd_021948, Ccrd_019137
Mixed, incl. CID8-like protein, RNA recognition motif 2, and UBL3-like: Ccrd_025712, Ccrd_006502, Ccrd_004753, Ccrd_002842, Ccrd_021766, Ccrd_021806, Ccrd_019508, Ccrd_018485, Ccrd_017616, Ccrd_014419, Ccrd_014072, Ccrd_013210, Ccrd_012540, Ccrd_011565, Ccrd_010502, Ccrd_019434, Ccrd_015155, Ccrd_014383, Ccrd_026104, Ccrd_022192
Mixed, incl. CID8-like protein, RNA recognition motif 1, and Ubiquitin-2 like Rad60 SUMO-like: Ccrd_025712, Ccrd_006502, Ccrd_002842, Ccrd_021806, Ccrd_018485, Ccrd_014419, Ccrd_013210, Ccrd_012540, Ccrd_011565, Ccrd_026104
Mixed, incl. G-box-binding factor-like, and PA domain superfamily: Ccrd_002842, Ccrd_018485, Ccrd_014419, Ccrd_013210, Ccrd_011565
Mixed, incl. Ubiquitin family, and CID8-like protein, RNA recognition motif 1: Ccrd_021766, Ccrd_019508, Ccrd_017616, Ccrd_014072, Ccrd_010502, Ccrd_014383
Protein of unknown function DUF3755, and Ubiquitin-2 like Rad60 SUMO-like: Ccrd_025144, Ccrd_009020, Ccrd_002175, Ccrd_021948, Ccrd_019137
Mixed, incl. ACT domain, and Transcription factor PIF1-like, basic helix-loop-helix domain: Ccrd_008380, Ccrd_005082, Ccrd_002608, Ccrd_001571, Ccrd_016384, Ccrd_013426, Ccrd_012614, Ccrd_000450, Ccrd_000123, Ccrd_019304, Ccrd_016240, Ccrd_015777
Mixed, incl. ACT domain, and Nodulin-like: Ccrd_002608, Ccrd_001571, Ccrd_016384, Ccrd_013426, Ccrd_000123, Ccrd_019304, Ccrd_016240
Pectin lyase fold: Ccrd_026884, Ccrd_026125, Ccrd_025550, Ccrd_008166, Ccrd_008017, Ccrd_007870, Ccrd_007753, Ccrd_004932, Ccrd_002592, Ccrd_022005, Ccrd_021991, Ccrd_021819, Ccrd_021818, Ccrd_019652, Ccrd_019147, Ccrd_018198, Ccrd_017169, Ccrd_016016, Ccrd_013262, Ccrd_013114, Ccrd_013141, Ccrd_011397, Ccrd_009490, Ccrd_009389, Ccrd_008006, Ccrd_007019, Ccrd_004644, Ccrd_003877, Ccrd_003911, Ccrd_008943, Ccrd_007706, Ccrd_004073, Ccrd_010958
Mixed, incl. Transmembrane protein GPR107/GPR108-like, and Mlo family: Ccrd_024306, Ccrd_024057, Ccrd_026541, MLO, Ccrd_025840, Ccrd_025706, Ccrd_025640, Ccrd_025424, Ccrd_025095, Ccrd_024594, Ccrd_025710, Ccrd_008792, Ccrd_007468, Ccrd_006652, Ccrd_005211, Ccrd_004762, Ccrd_002976, Ccrd_002708, Ccrd_002294, Ccrd_001979, Ccrd_023106, Ccrd_021753, Ccrd_021265, Ccrd_021105, Ccrd_021039, Ccrd_019749, Ccrd_018263, Ccrd_017117, Ccrd_017105, Ccrd_015816, Ccrd_015129, Ccrd_014294, Ccrd_014345, Ccrd_014173, MLO-4, Ccrd_012951, Ccrd_012196, Ccrd_012188, Ccrd_012069, Ccrd_011018, Ccrd_010878, Ccrd_010902, Ccrd_009904, Ccrd_025316, Ccrd_008721, Ccrd_004473, Ccrd_023649, Ccrd_014906, Ccrd_012356, Ccrd_024118, Ccrd_023871, Ccrd_022201, Ccrd_020856, Ccrd_020869, Ccrd_017447, Ccrd_016873, Ccrd_013913
Mostly uncharacterized, incl. Lung seven transmembrane receptor, and Mlo family: Ccrd_024306, Ccrd_024057, Ccrd_026541, MLO, Ccrd_025840, Ccrd_025706, Ccrd_025640, Ccrd_025424, Ccrd_025095, Ccrd_024594, Ccrd_025710, Ccrd_008792, Ccrd_006652, Ccrd_005211, Ccrd_002708, Ccrd_002294, Ccrd_001979, Ccrd_023106, Ccrd_021753, Ccrd_021105, Ccrd_021039, Ccrd_019749, Ccrd_018263, Ccrd_017117, Ccrd_017105, Ccrd_015129, Ccrd_014345, Ccrd_014173, MLO-4, Ccrd_012196, Ccrd_012188, Ccrd_010878, Ccrd_010902, Ccrd_009904, Ccrd_025316, Ccrd_014906, Ccrd_012356, Ccrd_024118, Ccrd_022201, Ccrd_020869, Ccrd_017447, Ccrd_013913
Glycoside hydrolase, family 28, and Aspartyl esterase activity: Ccrd_026884, Ccrd_026125, Ccrd_025550, Ccrd_008166, Ccrd_008017, Ccrd_007870, Ccrd_007753, Ccrd_004932, Ccrd_002592, Ccrd_022005, Ccrd_021991, Ccrd_021818, Ccrd_019652, Ccrd_019147, Ccrd_018198, Ccrd_017169, Ccrd_013262, Ccrd_013114, Ccrd_013141, Ccrd_009490, Ccrd_009389, Ccrd_008006, Ccrd_007019, Ccrd_004644, Ccrd_008943, Ccrd_004073, Ccrd_010958
Mixed, incl. Lung seven transmembrane receptor, and Mitochondrial import receptor subunit TOM6 homologue, plants: Ccrd_024306, Ccrd_026541, Ccrd_025840, Ccrd_025640, Ccrd_025424, Ccrd_025095, Ccrd_024594, Ccrd_025710, Ccrd_006652, Ccrd_005211, Ccrd_002708, Ccrd_001979, Ccrd_023106, Ccrd_019749, Ccrd_018263, Ccrd_017117, Ccrd_015129, Ccrd_012196, Ccrd_010878, Ccrd_014906, Ccrd_024118, Ccrd_022201, Ccrd_020869, Ccrd_017447
